Path2Models BMID000000140346: Histidine metabolism
Organism: Blochmannia floridanus
10 reactions and 16 genes.
The model assigns no subsystems; reactions are grouped by the KEGG pathway of their KEGG reaction, so a group may be only a fragment of its pathway. Arrows are two-way because the pipeline did not curate directions.

- ATP + 5-phosphoribosyl diphosphate ⇌ diphosphate(3-) + 1-(5-phospho-D-ribosyl)-ATP in the intracellular. 1-(5-phospho-D-ribosyl)-ATP:diphosphate phospho-alpha-D-ribosyl-transferase (EC 2.4.2.17), encoded by Bfl462 or MetaCyc_GHF7_462_MONOMER.
- H(+) + diphosphate(3-) + 1-(5-phosphoribosyl)-5'-AMP ⇌ 1-(5-phospho-D-ribosyl)-ATP + H2O in the intracellular. Phosphoribosyl-ATP pyrophosphohydrolase (EC 3.6.1.31), encoded by Bfl469 or MetaCyc_GHF7_463_MONOMER.
- 3-(imidazol-4-yl)-2-oxopropyl phosphate(2-) + L-glutamate ⇌ L-histidinol phosphate(1-) + 2-oxoglutarate in the intracellular. 5-Amino-2-oxopentanoate:2-oxoglutarate aminotransferase (EC 2.6.1.9), encoded by Bfl464 or MetaCyc_GHF7_464_MONOMER.
- L-histidinol(1+) + phosphate ⇌ L-histidinol phosphate(1-) + H2O in the intracellular. L-Histidinol-phosphate phosphohydrolase (EC 3.1.3.15), encoded by Bfl465 or MetaCyc_GHF7_465_MONOMER.
- 3-(imidazol-4-yl)-2-oxopropyl phosphate(2-) + H2O ⇌ D-erythro-1-(imidazol-4-yl)glycerol 3-phosphate(2-) in the intracellular. D-erythro-1-(Imidazol-4-yl)glycerol 3-phosphate hydro-lyase (EC 4.2.1.19), encoded by Bfl465 or MetaCyc_GHF7_465_MONOMER.
- H(+) + D-erythro-1-(imidazol-4-yl)glycerol 3-phosphate(2-) + 5-amino-1-(5-phospho-D-ribosyl)imidazole-4-carboxamide(2-) + L-glutamate ⇌ 5-[(5-phospho-1-deoxy-D-ribulos-1-ylimino)methylamino]-1-(5-phospho-D-ribosyl)imidazole-4-carboxamide + L-glutamine zwitterion in the intracellular. R04558 (EC 2.4.2.-, 4.1.3.-), encoded by Bfl468 or Bfl466 or MetaCyc_GHF7_466_MONOMER or MetaCyc_GHF7_468_MONOMER.
- 1-(5-phospho-D-ribosyl)-5-[(5-phospho-D-ribosylamino)methylideneamino]imidazole-4-carboxamide(4-) ⇌ 5-[(5-phospho-1-deoxy-D-ribulos-1-ylimino)methylamino]-1-(5-phospho-D-ribosyl)imidazole-4-carboxamide in the intracellular. N-(5'-Phospho-D-ribosylformimino)-5-amino-1- (5''-phospho-D-ribosyl)-4-imidazolecarboxamide ketol-isomerase (EC 5.3.1.16), encoded by Bfl467 or MetaCyc_GHF7_467_MONOMER.
- 1-(5-phospho-D-ribosyl)-5-[(5-phospho-D-ribosylamino)methylideneamino]imidazole-4-carboxamide(4-) ⇌ 1-(5-phosphoribosyl)-5'-AMP + H2O in the intracellular. 1-(5-phospho-D-ribosyl)-AMP 1,6-hydrolase (EC 3.5.4.19), encoded by Bfl469 or MetaCyc_GHF7_469_MONOMER.
- H2O + L-histidinal + NAD(+) ⇌ 2 H(+) + NADH(2-) + L-histidine zwitterion in the intracellular. L-histidinal:NAD+ oxidoreductase (EC 1.1.1.23), encoded by Bfl463 or MetaCyc_GHF7_463_MONOMER.
- H(+) + NADH(2-) + L-histidinal ⇌ L-histidinol(1+) + NAD(+) in the intracellular. L-Histidinol:NAD+ oxidoreductase (EC 1.1.1.23), encoded by Bfl463 or MetaCyc_GHF7_463_MONOMER.